Steroid biosynthesis - Anoplopoma fimbria (sablefish)
KEGG pathway afb00100
Organism: Anoplopoma fimbria (sablefish) (Eukaryotes > Animals > Fishes > other Teleostei)
Derived from the reference map by orthology, which does not show that the pathway is active here.
Class: Metabolism > Lipid metabolism

## Cholesterol biosynthesis, FPP => cholesterol (module M00101, complete in this genome)
1) trans,trans-Farnesyl diphosphate => Presqualene diphosphate. 2 trans,trans-Farnesyl diphosphate <=> Diphosphate + Presqualene diphosphate (R00702, EC 2.5.1.21). Catalysed by farnesyl-diphosphate farnesyltransferase: fdft1 (129106842).
2) Presqualene diphosphate => Squalene. Presqualene diphosphate + NADPH + H+ <=> Diphosphate + Squalene + NADP+ (R02872, EC 2.5.1.21). Catalysed by farnesyl-diphosphate farnesyltransferase: fdft1.
3) Squalene => (S)-2,3-Epoxysqualene. Squalene + Oxygen + [Reduced NADPH---hemoprotein reductase] <=> (S)-2,3-Epoxysqualene + [Oxidized NADPH---hemoprotein reductase] + H2O (R02874, EC 1.14.14.17). Catalysed by squalene monooxygenase: sqlea (129109862).
4) (S)-2,3-Epoxysqualene <=> Lanosterol (R03199, EC 5.4.99.7). Catalysed by lanosterol synthase: lss (129104578).
5) Lanosterol => 4,4-Dimethyl-5alpha-cholesta-8,14,24-trien-3beta-ol. Lanosterol + 3 [Reduced NADPH---hemoprotein reductase] + 3 Oxygen <=> 4,4-Dimethyl-5alpha-cholesta-8,14,24-trien-3beta-ol + Formate + 3 [Oxidized NADPH---hemoprotein reductase] + 4 H2O (R05640, EC 1.14.14.154). Catalysed by sterol 14alpha-demethylase: cyp51a1 (129097308).
6) 4,4-Dimethyl-5alpha-cholesta-8,14,24-trien-3beta-ol => 14-Demethyllanosterol. 14-Demethyllanosterol + NADP+ <=> 4,4-Dimethyl-5alpha-cholesta-8,14,24-trien-3beta-ol + NADPH + H+ (R05639, EC 1.3.1.70). Catalysed by Delta14-sterol reductase: tm7sf2 (129113690); Delta14-sterol reductase (lamin-B receptor): lbr (129106958).
7) 14-Demethyllanosterol => 4alpha-Methylzymosterol-4-carboxylate. 14-Demethyllanosterol + 6 Ferrocytochrome b5 + 3 Oxygen + 6 H+ <=> 4alpha-Methylzymosterol-4-carboxylate + 6 Ferricytochrome b5 + 4 H2O (R07509, EC 1.14.18.9). Catalysed by methylsterol monooxygenase: msmo1 (129096156).
8) 4alpha-Methylzymosterol-4-carboxylate => 3-Keto-4-methylzymosterol. 4alpha-Methylzymosterol-4-carboxylate + NADP+ <=> 3-Keto-4-methylzymosterol + NADPH + H+ + CO2 (R07494, EC 1.1.1.170). Catalysed by sterol-4alpha-carboxylate 3-dehydrogenase (decarboxylating): nsdhl (129090328).
9) 3-Keto-4-methylzymosterol => 4alpha-Methylzymosterol. 3-Keto-4-methylzymosterol + NADPH + H+ <=> 4alpha-Methylzymosterol + NADP+ (R07495, EC 1.1.1.270). Catalysed by 17beta-estradiol 17-dehydrogenase / 3beta-hydroxysteroid 3-dehydrogenase: 129088998, hsd17b7 (129095026).
10) 4alpha-Methylzymosterol => 4alpha-Carboxy-5alpha-cholesta-8,24-dien-3beta-ol. 4alpha-Methylzymosterol + 6 Ferrocytochrome b5 + 3 Oxygen + 6 H+ <=> 4alpha-Carboxy-5alpha-cholesta-8,24-dien-3beta-ol + 6 Ferricytochrome b5 + 4 H2O (R12403, EC 1.14.18.9). Catalysed by methylsterol monooxygenase: msmo1.
11) 4alpha-Carboxy-5alpha-cholesta-8,24-dien-3beta-ol => Zymosterone. 4alpha-Carboxy-5alpha-cholesta-8,24-dien-3beta-ol + NADP+ <=> Zymosterone + NADPH + H+ + CO2 (R12404, EC 1.1.1.170). Catalysed by sterol-4alpha-carboxylate 3-dehydrogenase (decarboxylating): nsdhl.
12) Zymosterone => Zymosterol. Zymosterone + NADPH + H+ <=> Zymosterol + NADP+ (R12405, EC 1.1.1.270). Catalysed by 17beta-estradiol 17-dehydrogenase / 3beta-hydroxysteroid 3-dehydrogenase: 129088998, hsd17b7.
13) Zymosterol <=> 5alpha-Cholest-8-en-3beta-ol. Zymosterol + NADPH + H+ <=> 5alpha-Cholest-8-en-3beta-ol + NADP+ (R07498, EC 1.3.1.72). Catalysed by Delta24-sterol reductase: 129088633, dhcr24 (129094799).
14) 5alpha-Cholest-8-en-3beta-ol => Lathosterol. Lathosterol <=> 5alpha-Cholest-8-en-3beta-ol (R03353, EC 5.3.3.5). Catalysed by cholestenol Delta-isomerase: ebp (129099313).
15) Lathosterol => 7-Dehydrocholesterol. Lathosterol + 2 Ferrocytochrome b5 + Oxygen + 2 H+ <=> 7-Dehydrocholesterol + 2 Ferricytochrome b5 + 2 H2O (R07215, EC 1.14.19.20). Catalysed by Delta7-sterol 5-desaturase: 129108713, sc5d (129113783).
16) 7-Dehydrocholesterol => Cholesterol. Cholesterol + NAD+ <=> 7-Dehydrocholesterol + NADH + H+ (R01451, EC 1.3.1.21). Catalysed by 7-dehydrocholesterol reductase: dhcr7 (129104369). Alternatively: Cholesterol + NADP+ <=> 7-Dehydrocholesterol + NADPH + H+ (R01456, EC 1.3.1.21). Catalysed by 7-dehydrocholesterol reductase: dhcr7.

## Cholecalciferol biosynthesis (module M00103, complete in this genome)
1) 7-Dehydrocholesterol => Vitamin D3. 7-Dehydrocholesterol + hn <=> Vitamin D3 (R03311). Non-enzymatic.
2) Vitamin D3 => Calcidiol. Calcidiol + [Oxidized NADPH---hemoprotein reductase] + H2O <=> Vitamin D3 + [Reduced NADPH---hemoprotein reductase] + Oxygen (R03611, EC 1.14.14.24). Catalysed by vitamin D 25-hydroxylase: cyp2r1 (129103562).
3) Calcidiol => Calcitriol. Calcidiol + 2 Reduced adrenal ferredoxin + 2 H+ + Oxygen <=> Calcitriol + Oxidized adrenal ferredoxin + H2O (R03610, EC 1.14.15.18). Catalysed by calcidiol 1-monooxygenase (25-hydroxyvitamin D3 1alpha-hydroxylase): cyp27b1 (129105820).

## Further reactions
  Obtusifoliol => 4alpha-Methyl-5alpha-ergosta-8,14,24(28)-trien-3beta-ol. Obtusifoliol + 3 [Reduced NADPH---hemoprotein reductase] + 3 Oxygen <=> 4alpha-Methyl-5alpha-ergosta-8,14,24(28)-trien-3beta-ol + Formate + 3 [Oxidized NADPH---hemoprotein reductase] + 4 H2O (R05731, EC 1.14.14.154). Catalysed by sterol 14alpha-demethylase: cyp51a1.
  4alpha-Methyl-5alpha-ergosta-8,14,24(28)-trien-3beta-ol => 4alpha-Methylfecosterol. 4alpha-Methyl-5alpha-ergosta-8,14,24(28)-trien-3beta-ol + NADPH + H+ <=> 4alpha-Methylfecosterol + NADP+ (R07483, EC 1.3.1.70). Catalysed by Delta14-sterol reductase: tm7sf2.
  4alpha-Methylfecosterol <=> 24-Methylenelophenol (R07484, EC 5.3.3.5). Catalysed by cholestenol Delta-isomerase: ebp.
  Delta7-Avenasterol => 5-Dehydroavenasterol. Delta7-Avenasterol + 2 Ferrocytochrome b5 + Oxygen + 2 H+ <=> 5-Dehydroavenasterol + 2 Ferricytochrome b5 + 2 H2O (R07486, EC 1.14.19.20). Catalysed by Delta7-sterol 5-desaturase: 129108713, sc5d.
  5-Dehydroavenasterol <=> Isofucosterol (R07487, EC 1.3.1.21). Catalysed by 7-dehydrocholesterol reductase: dhcr7.
  Isofucosterol => beta-Sitosterol. Isofucosterol + NADPH + H+ <=> beta-Sitosterol + NADP+ (R07488, EC 1.3.1.-). Catalysed by Delta24-sterol reductase: 129088633, dhcr24.
  Episterol => 5-Dehydroepisterol. Episterol + 2 Ferrocytochrome b5 + Oxygen + 2 H+ <=> 5-Dehydroepisterol + 2 Ferricytochrome b5 + 2 H2O (R07491, EC 1.14.19.20). Catalysed by Delta7-sterol 5-desaturase: 129108713, sc5d.
  5-Dehydroepisterol <=> 24-Methylenecholesterol (R07492, EC 1.3.1.21). Catalysed by 7-dehydrocholesterol reductase: dhcr7.
  24-Methylenecholesterol => Campesterol. 24-Methylenecholesterol + NADPH + H+ <=> Campesterol + NADP+ (R07493, EC 1.3.1.-). Catalysed by Delta24-sterol reductase: 129088633, dhcr24.
  Episterol => 5,7,24(28)-Ergostatrienol. Episterol + 2 Ferrocytochrome b5 + Oxygen + 2 H+ <=> 5,7,24(28)-Ergostatrienol + 2 Ferricytochrome b5 + 2 H2O (R07505). Catalysed by Delta7-sterol 5-desaturase: 129108713, sc5d.
  24-Methylenecholesterol => 24-epi-Campesterol. 24-Methylenecholesterol + NADPH + H+ <=> 24-epi-Campesterol + NADP+ (R11096, EC 1.3.1.-). Catalysed by Delta24-sterol reductase: 129088633, dhcr24.
  Lanosterol <=> 24,25-Dihydrolanosterol. Lanosterol + NADPH + H+ <=> 24,25-Dihydrolanosterol + NADP+ (R03689, EC 1.3.1.72). Catalysed by Delta24-sterol reductase: 129088633, dhcr24.
  Lanosterol => 4,4-Dimethyl-5alpha-cholesta-8,14,24-trien-3beta-ol. Lanosterol + 6 Reduced ferredoxin + 6 H+ + 3 Oxygen <=> 4,4-Dimethyl-5alpha-cholesta-8,14,24-trien-3beta-ol + Formate + 6 Oxidized ferredoxin + 4 H2O (R12323, EC 1.14.15.36). Catalysed by sterol 14alpha-demethylase: cyp51a1.
  14-Demethyllanosterol <=> 4,4-Dimethyl-5alpha-cholesta-8-en-3beta-ol. 14-Demethyllanosterol + NADPH + H+ <=> 4,4-Dimethyl-5alpha-cholesta-8-en-3beta-ol + NADP+ (R07499, EC 1.3.1.72). Catalysed by Delta24-sterol reductase: 129088633, dhcr24.
  Zymosterol <=> 5alpha-Cholesta-7,24-dien-3beta-ol (R04804, EC 5.3.3.5). Catalysed by cholestenol Delta-isomerase: ebp.
  7-Dehydrodesmosterol <=> 7-Dehydrocholesterol. 7-Dehydrodesmosterol + NADPH + H+ <=> 7-Dehydrocholesterol + NADP+ (R07507, EC 1.3.1.72). Catalysed by Delta24-sterol reductase: 129088633, dhcr24.
  Lathosterol <=> 5alpha-Cholesta-7,24-dien-3beta-ol. Lathosterol + NADP+ <=> 5alpha-Cholesta-7,24-dien-3beta-ol + NADPH + H+ (R05703, EC 1.3.1.72). Catalysed by Delta24-sterol reductase: 129088633, dhcr24.
  Cholesterol <=> Desmosterol. Cholesterol + NADP+ <=> Desmosterol + H+ + NADPH (R01457, EC 1.3.1.72). Catalysed by Delta24-sterol reductase: 129088633, dhcr24.
  Cholesterol <=> Cholesterol ester. Acyl-CoA + Cholesterol <=> CoA + Cholesterol ester (R01461, EC 2.3.1.26). Catalysed by sterol O-acyltransferase: soat1 (129094276), soat2 (129106033).
  Cholesterol ester => Cholesterol. Cholesterol ester + H2O <=> Cholesterol + Fatty acid (R01462, EC 3.1.1.13). Catalysed by lysosomal acid lipase/cholesteryl ester hydrolase: lipf (129091575); bile salt-stimulated lipase: 129102231, 129102479.
  Calcidiol => Secalciferol. Calcidiol + 2 Reduced adrenal ferredoxin + 2 H+ + Oxygen <=> Secalciferol + 2 Oxidized adrenal ferredoxin + H2O (R09516, EC 1.14.15.16). Catalysed by vitamin D3 24-hydroxylase: cyp24a1 (129105552).
  Calcitriol => Calcitetrol. Calcitriol + 2 Reduced adrenal ferredoxin + 2 H+ + Oxygen <=> Calcitetrol + 2 Oxidized adrenal ferredoxin + H2O (R09515, EC 1.14.15.16). Catalysed by vitamin D3 24-hydroxylase: cyp24a1.

## Compounds on the reference map, across all species
Cholesterol; trans,trans-Farnesyl diphosphate; Squalene; (S)-2,3-Epoxysqualene; 7-Dehydrocholesterol; Lathosterol; Calcidiol; Calcitriol; Ergosterol; Lanosterol; beta-Sitosterol; Campesterol; Desmosterol; Cycloartenol; Obtusifoliol; Cycloeucalenol; Cholesterol ester; Presqualene diphosphate; 5alpha-Cholest-8-en-3beta-ol; Fecosterol; 4alpha-Methylzymosterol; 7-Dehydrodesmosterol; 14-Demethyllanosterol; 24,25-Dihydrolanosterol; Zymosterol; 5alpha-Cholesta-7,24-dien-3beta-ol; Ergosta-5,7,22,24(28)-tetraen-3beta-ol; Vitamin D2; Stigmasterol; Vitamin D3; Secalciferol; Brassicasterol; Isofucosterol; 24-Methylidenecycloartanol; 4,4-Dimethyl-5alpha-cholesta-8,14,24-trien-3beta-ol; 4alpha-Methyl-5alpha-ergosta-8,14,24(28)-trien-3beta-ol; 24-Methylenelophenol; 24-Ethylidenelophenol; 4alpha-Methylfecosterol; Episterol; 5-Dehydroepisterol; 24-Methylenecholesterol; Delta7-Avenasterol; 5-Dehydroavenasterol; 4alpha-Methylzymosterol-4-carboxylate; 3-Keto-4-methylzymosterol; 4,4-Dimethyl-5alpha-cholesta-8-en-3beta-ol; Calcitetrol; 24-epi-Campesterol; 4alpha-Carboxy-5alpha-cholesta-8,24-dien-3beta-ol; 3beta-Hydroxy-4beta,14alpha-dimethyl-9beta,19-cyclo-5alpha-ergost-24(24(1))-en-4alpha-carboxylate; 3beta-Hydroxyergosta-7,24(24(1))-dien-4alpha-carboxylate; 4alpha-Carboxy-stigmasta-7,24(24(1))-dien-3beta-ol; Cycloeucalenone; Episterone; Avenastenone; Zymosterone

## Modules complete in this genome
  Cholecalciferol biosynthesis (M00103)
  Cholesterol biosynthesis, FPP => cholesterol (M00101)

## Related pathways
  Primary bile acid biosynthesis; Steroid hormone biosynthesis; Terpenoid backbone biosynthesis
